One subsystem of AGORA2 Clostridium paraputrificum ERR1022469, a genome-scale metabolic model of Clostridium paraputrificum ERR1022469, version 2.01: 18 reactions and 32 genes.

1. O-Acetyl-L-homoserine acetate-lyase, EC 2.5.1.49
   O-Acetyl-L-homoserine + Reduced thioredoxin + thiosulfate(2-) ⇌ Acetate + H+ + L-homocysteine + Sulfite + Oxidized thioredoxin  (cytosol)
   Genes: ERR1022469.contigs.RAST.CDS.6436 or ERR1022469.contigs.RAST.CDS.1036 or ERR1022469.contigs.RAST.CDS.7226

2. cysteine synthase (Thiosulfate), EC 2.5.1.47
   O-Acetyl-L-serine + Reduced thioredoxin + thiosulfate(2-) ⇌ Acetate + L-cysteine + H+ + Sulfite + Oxidized thioredoxin  (cytosol)
   Genes: ERR1022469.contigs.RAST.CDS.2758 or ERR1022469.contigs.RAST.CDS.3117 or ERR1022469.contigs.RAST.CDS.6460

3. Cysteine Desulfhydrase, EC 4.4.1.1
   L-cysteine + H2O → Hydrogen sulfide + Ammonium + Pyruvate  (cytosol)
   Genes: ERR1022469.contigs.RAST.CDS.1928

4. O-acetylhomoserine (thiol)-lyase, EC 2.5.1.49
   O-Acetyl-L-homoserine + Hydrogen sulfide → Acetate + H+ + L-homocysteine  (cytosol)
   Genes: ERR1022469.contigs.RAST.CDS.6436 or ERR1022469.contigs.RAST.CDS.1036 or ERR1022469.contigs.RAST.CDS.7226

5. Adenosylhomocysteinase, EC 3.3.1.1
   S-Adenosyl-L-homocysteine + H2O ⇌ Adenosine + L-homocysteine  (cytosol)
   Genes: ERR1022469.contigs.RAST.CDS.4180 or ERR1022469.contigs.RAST.CDS.6683

6. Cystathionine Beta-Synthase, EC 4.2.1.22
   L-homocysteine + L-serine → L-cystathionine + H2O  (cytosol)
   Genes: ERR1022469.contigs.RAST.CDS.1927

7. Cystathionine G-Lyase, EC 4.4.1.1
   L-cystathionine + H2O → 2-Oxobutanoate + L-cysteine + Ammonium  (cytosol)
   Genes: ERR1022469.contigs.RAST.CDS.1928

8. 5-MethyltetrahydrofolateL-homocysteine S-methyltransferase, EC 2.1.1.13
   5-Methyltetrahydrofolate + L-homocysteine ⇌ H+ + L-methionine + 5,6,7,8-Tetrahydrofolate  (cytosol)
   Genes: (ERR1022469.contigs.RAST.CDS.5867 or ERR1022469.contigs.RAST.CDS.6914) or (ERR1022469.contigs.RAST.CDS.6915 or ERR1022469.contigs.RAST.CDS.5866)

9. Methionine Adenosyltransferase, EC 2.5.1.6
   ATP + H2O + L-methionine → S-Adenosyl-L-methionine + phosphate + Diphosphate  (cytosol)
   Genes: ERR1022469.contigs.RAST.CDS.6559 or ERR1022469.contigs.RAST.CDS.1870

10. S-Adenosyl-L-methionine DNA cytosine-5--methyltransferase
   S-Adenosyl-L-methionine + DNA cytosine → S-Adenosyl-L-homocysteine + DNA 5-methylcytosine + H+  (cytosol)
   Genes: ERR1022469.contigs.RAST.CDS.1609

11. S-adenosylhomocysteine nucleosidase reversible, EC 3.2.2.9
   S-Adenosyl-L-homocysteine + H2O ⇌ Adenine + S-Ribosyl-L-homocysteine  (cytosol)
   Genes: (ERR1022469.contigs.RAST.CDS.4923 or ERR1022469.contigs.RAST.CDS.694 or ERR1022469.contigs.RAST.CDS.5365) and (ERR1022469.contigs.RAST.CDS.694 or ERR1022469.contigs.RAST.CDS.4923 or ERR1022469.contigs.RAST.CDS.5365)

12. S-ribosylhomocysteine cleavage enzyme, EC 4.4.1.21
   S-Ribosyl-L-homocysteine → 4,5-dihydroxy-2,3-pentanedione + L-homocysteine  (cytosol)
   Genes: ERR1022469.contigs.RAST.CDS.6916 or ERR1022469.contigs.RAST.CDS.3456

13. L-methionine-S-oxide reductase, reversible, EC 1.8.4.13, 1.8.4.14
   L-Methionine Sulfoxide + Reduced thioredoxin ⇌ H2O + L-methionine + Oxidized thioredoxin  (cytosol)
   Genes: ERR1022469.contigs.RAST.CDS.6578

14. cysteine synthase, EC 2.5.1.47
   O-Acetyl-L-serine + Hydrogen sulfide → Acetate + L-cysteine + H+  (cytosol)
   Genes: ERR1022469.contigs.RAST.CDS.6460 or ERR1022469.contigs.RAST.CDS.2758 or ERR1022469.contigs.RAST.CDS.3117

15. O-succinylhomoserine lyase (H2S), irreversible, EC 4.2.99.9
   Hydrogen sulfide + O-Succinyl-L-homoserine → H+ + L-homocysteine + Succinate  (cytosol)
   Genes: ERR1022469.contigs.RAST.CDS.7226 or ERR1022469.contigs.RAST.CDS.1036 or ERR1022469.contigs.RAST.CDS.6436

16. homoserine O-succinyltransferase, EC 2.3.1.46
   L-homoserine + Succinyl-CoA → CoA + O-Succinyl-L-homoserine  (cytosol)
   Genes: ERR1022469.contigs.RAST.CDS.5504 or ERR1022469.contigs.RAST.CDS.2433

17. Serine acetyltransferase (EC 2.3.1.30)
   Acetyl-CoA + L-serine → O-Acetyl-L-serine + CoA  (cytosol)
   Genes: ERR1022469.contigs.RAST.CDS.2364 or ERR1022469.contigs.RAST.CDS.3116 or ERR1022469.contigs.RAST.CDS.6459

18. L-Serine Ammonia-Lyase Ec:4.3.1.17
   L-serine → Ammonium + Pyruvate  (cytosol)
   Genes: (ERR1022469.contigs.RAST.CDS.977 or ERR1022469.contigs.RAST.CDS.3133) and (ERR1022469.contigs.RAST.CDS.3132 or ERR1022469.contigs.RAST.CDS.978)

Subsystem: Methionine and cysteine metabolism